Lipopolysaccharide biosynthesis in Xylophilus ampelinus

Class: Bacterial outer membrane biogenesis. Proteins placed by automatic annotation (unreviewed entries).

Member: 3-deoxy-8-phosphooctulonate synthase (EC 2.5.1.55). Genes: kdsA (DFQ15_102270, A0A318SKX6)
  D-arabinose 5-phosphate + phosphoenolpyruvate + H2O = 3-deoxy-alpha-D-manno-2-octulosonate-8-phosphate + phosphate [RHEA:14053]
